# Protein homeostasis > ubiquitin-proteasome system > membrane-associated protein degradation > ER-associated protein degradation (ERAD) > substrate processing

Organism: Sorghum bicolor
Source: MapMan bin assignment (PLAZA 5.0)

Protein homeostasis > ubiquitin-proteasome system > membrane-associated protein degradation > ER-associated protein degradation (ERAD) > substrate processing > E4 multiubiquitination enzyme (UFD2) (1):
LOC8066278

Protein homeostasis > ubiquitin-proteasome system > membrane-associated protein degradation > ER-associated protein degradation (ERAD) > substrate processing > ubiquitin-binding adaptor (UFD3) (1):
LOC8059893

Protein homeostasis > ubiquitin-proteasome system > membrane-associated protein degradation > ER-associated protein degradation (ERAD) > substrate processing > deubiquinating protease (OTU1) (1):
LOC8060594

Protein homeostasis > ubiquitin-proteasome system > membrane-associated protein degradation > ER-associated protein degradation (ERAD) > substrate processing > deglycosylating peptide:N-glycanase (PNG1) (1):
- LOC8077463 (peptide-N(4)-(N-acetyl-beta-glucosaminyl)asparagine amidase)

Identifier: 19.2.4.2.3
Parent bin: Protein homeostasis > ubiquitin-proteasome system > membrane-associated protein degradation > ER-associated protein degradation (ERAD)
Child terms with annotated genes: Protein homeostasis > ubiquitin-proteasome system > membrane-associated protein degradation > ER-associated protein degradation (ERAD) > substrate processing > E4 multiubiquitination enzyme (UFD2) (1); Protein homeostasis > ubiquitin-proteasome system > membrane-associated protein degradation > ER-associated protein degradation (ERAD) > substrate processing > ubiquitin-binding adaptor (UFD3) (1); Protein homeostasis > ubiquitin-proteasome system > membrane-associated protein degradation > ER-associated protein degradation (ERAD) > substrate processing > deubiquinating protease (OTU1) (1); Protein homeostasis > ubiquitin-proteasome system > membrane-associated protein degradation > ER-associated protein degradation (ERAD) > substrate processing > deglycosylating peptide:N-glycanase (PNG1) (1)
